EMBL GEMs Sphingomonas pituitosa NBRC 102491: Fatty Acid Degradation
Organism: Sphingomonas pituitosa NBRC 102491
3 reactions and 5 genes.
The model file names no subsystems; reactions are grouped by the subsystem or pathway that their identifiers have in BiGG, VMH, KEGG or MetaCyc, so a group may be only a fragment of its pathway.

1. Acyl-CoA dehydrogenase (butanoyl-CoA) (ACOAD1), EC 1.3.99.2
   Crotonoyl-CoA + H+ + Nicotinamide adenine dinucleotide - reduced -> Butanoyl-CoA + Nicotinamide adenine dinucleotide  (cytosol)
   Genes: WP_066719535.1 or WP_066726495.1

2. Acyl-CoA dehydrogenase (hexanoyl-CoA) (ACOAD2), EC 1.3.1.44
   H+ + Trans-Hex-2-enoyl-CoA + Nicotinamide adenine dinucleotide - reduced -> Hexanoyl-CoA (n-C6:0CoA) + Nicotinamide adenine dinucleotide  (cytosol)
   Genes: WP_066719535.1 or WP_066726495.1

3. Fatty acid  CoA ligase  tetradecanoate (FACOAL140)
   ATP + Coenzyme A + Tetradecanoate (n-C14:0) -> AMP + Diphosphate + Tetradecanoyl-CoA (n-C14:0CoA)  (cytosol)
   Genes: WP_066720141.1 or WP_066720560.1 or WP_066726940.1

Genes: WP_066719535.1, WP_066726495.1, WP_066720141.1, WP_066720560.1, WP_066726940.1